Atrazine degradation - Arthrobacter zhangbolii
KEGG pathway azh00791
Organism: Arthrobacter zhangbolii (Prokaryotes > Bacteria > Actinomycetota > Arthrobacter)
The steps and any description are KEGG's general ones. This genome's genes are matched to them by orthology.
Only part of this genome's gene assignments is listed here.
Class: Metabolism > Xenobiotics biodegradation and metabolism

[Reactions]
- Urea => CO2. Urea + H2O <=> CO2 + 2 Ammonia (R00131, EC 3.5.1.5). Catalysed by urease subunit alpha: ureC (MUK71_06885); urease subunit gamma: MUK71_04385, MUK71_06900.
- Urea => HCO3-. Urea + 2 H2O <=> HCO3- + 2 Ammonia (R13420, EC 3.5.1.5). Catalysed by urease subunit alpha: ureC; urease subunit gamma: MUK71_04385, MUK71_06900.
